Menaquinone biosynthesis in Desulfovibrio piger

Class: Quinol/quinone metabolism. Proteins placed by automatic annotation (unreviewed entries).

Sub-pathway: menaquinol from 1,4-dihydroxy-2-naphthoate
Step 2 of 2: demethylmenaquinone methyltransferase (EC 2.1.1.163). Genes: menG (DESPIGER_1537, A0A1K1LF85)
  a 2-demethylmenaquinol + S-adenosyl-L-methionine = a menaquinol + S-adenosyl-L-homocysteine + H(+) [RHEA:42640]

Not placed at a step:
Member: aminodeoxyfutalosine synthase (EC 2.5.1.120). Genes: mqnE (DESPIGER_2583, A0A1K1LI69)
  3-[(1-carboxyvinyl)-oxy]benzoate + S-adenosyl-L-methionine + H2O = 6-amino-6-deoxyfutalosine + hydrogencarbonate + L-methionine + H(+) [RHEA:33075]
Member: cyclic dehypoxanthinyl futalosine synthase (EC 1.21.98.1). Genes: mqnC (DESPIGER_2582, A0A1K1LI56)
  dehypoxanthine futalosine + S-adenosyl-L-methionine = cyclic dehypoxanthinylfutalosinate + 5'-deoxyadenosine + L-methionine + H(+) [RHEA:33083]
Member: 5,8-dihydroxy-2-naphthoate synthase (EC 4.1.99.29). Genes: mqnD (DESPIGER_2584, A0A1K1LLP6)
  cyclic dehypoxanthinylfutalosinate = 1,4-dihydroxy-6-naphthoate + dihydroxyacetone [RHEA:33087]
Member: chorismate dehydratase (EC 4.2.1.151). Genes: mqnA (DESPIGER_2579, A0A1K1LI70)
  chorismate = 3-[(1-carboxyvinyl)-oxy]benzoate + H2O [RHEA:40051]
